DNA replication in Microbotryum intermedium

Class: Genetic information processing. Proteins placed by automatic annotation (unreviewed entries).

Member: ribonucleoside-diphosphate reductase (EC 1.17.4.1). Genes: BQ2448_7530 (A0A238FQM9)
  a 2'-deoxyribonucleoside 5'-diphosphate + [thioredoxin]-disulfide + H2O = a ribonucleoside 5'-diphosphate + [thioredoxin]-dithiol [RHEA:23252]
